One subsystem of model_VN_M9_vio-o2 (27410/group-assignment-2021-group_1_vibrio_natriegens_2021), a genome-scale metabolic model of Vibrio natriegens NBRC 15636 = ATCC 14048 = DSM 759: 10 reactions and 13 genes.
The model file names no subsystems; reactions are grouped by the subsystem or pathway that their identifiers have in BiGG, VMH, KEGG or MetaCyc, so a group may be only a fragment of its pathway.

- L-Alanine ⇌ D-Alanine in the cytosol. Alanine racemase (EC 5.1.1.1), encoded by WP_020334606.1.
- D-Alanine + FAD + H2O → FADH2 + Ammonium + Pyruvate in the cytosol. D-Amino acid dehydrogenase (EC 1.4.99.1), encoded by WP_020333659.1.
- 2-Oxoglutarate + L-Alanine ⇌ L-Glutamate + Pyruvate in the cytosol. L-alanine transaminase (EC 2.6.1.2), encoded by WP_014231230.1 or WP_031334744.1.
- 2-Oxoglutarate + L-Aspartate ⇌ L-Glutamate + Oxaloacetate in the cytosol. Aspartate transaminase (EC 2.6.1.1), encoded by WP_014232358.1 or WP_020333866.1 or WP_020334368.1 or WP_031334744.1.
- L-Alanine + Oxaloacetate ⇌ L-Aspartate + Pyruvate in the cytosol. E L-alanine-alpha-keto acid aminotransferase (EC 2.6.1.12), encoded by WP_020334524.1.
- L-Aspartate + ATP + L-Glutamine + H2O → AMP + L-Asparagine + L-Glutamate + H+ + Diphosphate in the cytosol. Asparagine synthase (glutamine-hydrolysing) (EC 6.3.5.4), encoded by WP_020333366.1.
- L-Asparagine + H2O → L-Aspartate + Ammonium in the cytosol. L-asparaginase (EC 3.5.1.38), encoded by WP_020334548.1 or WP_024373075.1.
- L-Aspartate → Fumarate + Ammonium in the cytosol. L-aspartase (EC 4.3.1.1), encoded by WP_020336214.1.
- 4-Phospho-L-aspartate + H+ + NADPH → L-Aspartate 4-semialdehyde + NADP+ + Phosphate in the cytosol. Aspartate semialdehyde dehydrogenase  irreversible (EC 1.2.1.11), encoded by WP_014232557.1.
- L-Asparagine + H2O → L-Aspartate + Ammonium in the periplasm. L-asparaginase (EC 3.5.1.38), encoded by WP_020334548.1.

Genes: WP_020334606.1, WP_014231230.1, WP_031334744.1, WP_014232557.1, WP_020334548.1, WP_024373075.1, WP_020333366.1, WP_020336214.1, WP_014232358.1, WP_020333866.1, WP_020334368.1, WP_020334524.1, WP_020333659.1

Subsystem: Alanine and Aspartate Metabolism